A KEGG organism pathway
Organism: Campylobacter blaseri (Prokaryotes > Bacteria > Campylobacterota > Campylobacter)
Derived from the reference map by orthology, which does not show that the pathway is active here.

[Reaction sequence 1 (genes listed for only part of it)]
Step 1: Malonyl-[acyl-carrier protein] => Malonyl-[acp] methyl ester. Reaction R09543. No gene is listed for this step.
Step 2: Malonyl-[acp] methyl ester => 3-Ketoglutaryl-[acp] methyl ester. Malonyl-[acp] methyl ester + Malonyl-[acyl-carrier protein] <=> 3-Ketoglutaryl-[acp] methyl ester + CO2 + Acyl-carrier protein (R10115, EC 2.3.1.179). Catalysed by 3-oxoacyl-[acyl-carrier-protein] synthase II: fabF (CBLAS_0275).
Step 3: 3-Ketoglutaryl-[acp] methyl ester => 3-Hydroxyglutaryl-[acp] methyl ester. 3-Ketoglutaryl-[acp] methyl ester + NADPH + H+ <=> 3-Hydroxyglutaryl-[acp] methyl ester + NADP+ (R10116, EC 1.1.1.100). Catalysed by 3-oxoacyl-[acyl-carrier protein] reductase: fabG (CBLAS_0273).
Step 4: 3-Hydroxyglutaryl-[acp] methyl ester => Enoylglutaryl-[acp] methyl ester. 3-Hydroxyglutaryl-[acp] methyl ester <=> Enoylglutaryl-[acp] methyl ester + H2O (R10117, EC 4.2.1.59). Catalysed by 3-hydroxyacyl-[acyl-carrier-protein] dehydratase: fabZ (CBLAS_0199).
Step 5: Enoylglutaryl-[acp] methyl ester => Glutaryl-[acp] methyl ester. Reaction R10118. No gene is listed for this step.
Step 6: Glutaryl-[acp] methyl ester => 3-Ketopimeloyl-[acp] methyl ester. Glutaryl-[acp] methyl ester + Malonyl-[acyl-carrier protein] <=> 3-Ketopimeloyl-[acp] methyl ester + CO2 + Acyl-carrier protein (R10119, EC 2.3.1.179). Catalysed by 3-oxoacyl-[acyl-carrier-protein] synthase II: fabF.
Step 7: 3-Ketopimeloyl-[acp] methyl ester => 3-Hydroxypimeloyl-[acp] methyl ester. 3-Ketopimeloyl-[acp] methyl ester + NADPH + H+ <=> 3-Hydroxypimeloyl-[acp] methyl ester + NADP+ (R10120, EC 1.1.1.100). Catalysed by 3-oxoacyl-[acyl-carrier protein] reductase: fabG.
Step 8: 3-Hydroxypimeloyl-[acp] methyl ester => Enoylpimeloyl-[acp] methyl ester. 3-Hydroxypimeloyl-[acp] methyl ester <=> Enoylpimeloyl-[acp] methyl ester + H2O (R10121, EC 4.2.1.59). Catalysed by 3-hydroxyacyl-[acyl-carrier-protein] dehydratase: fabZ.
Step 9: Enoylpimeloyl-[acp] methyl ester => Pimeloyl-[acyl-carrier protein] methyl ester. Reaction R10122. No gene is listed for this step.
Step 10: Pimeloyl-[acyl-carrier protein] methyl ester => Pimeloyl-[acyl-carrier protein]. Reaction R09725. No gene is listed for this step.

[Reaction sequence 2 (genes listed for only part of it)]
Step 1: Pimeloyl-[acyl-carrier protein] => 8-Amino-7-oxononanoate. Reaction R10124. No gene is listed for this step.
Step 2: New starting compound: Pimeloyl-CoA => 8-Amino-7-oxononanoate. Reaction R03210. No gene is listed for this step.
Step 3: 8-Amino-7-oxononanoate => 7,8-Diaminononanoate. S-Adenosyl-L-methionine + 8-Amino-7-oxononanoate <=> S-Adenosyl-4-methylthio-2-oxobutanoate + 7,8-Diaminononanoate (R03231, EC 2.6.1.62). Catalysed by adenosylmethionine---8-amino-7-oxononanoate aminotransferase: bioA (CBLAS_1776).
Step 4: 7,8-Diaminononanoate => Dethiobiotin. ATP + 7,8-Diaminononanoate + CO2 <=> ADP + Orthophosphate + Dethiobiotin (R03182, EC 6.3.3.3). Catalysed by dethiobiotin synthetase: bioD (CBLAS_1773).
Step 5: Dethiobiotin => Biotin. Dethiobiotin + Sulfur donor + 2 S-Adenosyl-L-methionine + 2 e- + 2 H+ <=> Biotin + 2 L-Methionine + 2 5'-Deoxyadenosine (R01078, EC 2.8.1.6). Catalysed by biotin synthase: bioB (CBLAS_0407).

[Further reactions]
  8-Amino-7-(carboxyamino)nonanoate => Dethiobiotin. 8-Amino-7-(carboxyamino)nonanoate + ATP <=> Dethiobiotin + ADP + Orthophosphate (R12934, EC 6.3.3.3). Catalysed by dethiobiotin synthetase: bioD.
  Biotin => Biotinyl-5'-AMP. ATP + Biotin <=> Diphosphate + Biotinyl-5'-AMP (R01074, EC 6.3.4.15). Catalysed by BirA family transcriptional regulator, biotin operon repressor / biotin---[acetyl-CoA-carboxylase] ligase: birA (CBLAS_1534).
  Biotinyl-5'-AMP => Holo-[carboxylase]. Biotinyl-5'-AMP + Apo-[carboxylase] <=> AMP + Holo-[carboxylase] (R05145, EC 6.3.4.15). Catalysed by BirA family transcriptional regulator, biotin operon repressor / biotin---[acetyl-CoA-carboxylase] ligase: birA.

This pathway is Biotin metabolism - Campylobacter blaseri.
KEGG pathway cbla00780
Class: Metabolism > Metabolism of cofactors and vitamins
